Clusters of the STRING functional association network
Organism: Aeromicrobium erythreum

Mixed, incl. Haloacid dehalogenase-like hydrolase, and Mycothiol-dependent maleylpyruvate isomerase, metal-binding domain: ALX03252.1 (TetR family transcriptional regulator); ALX03253.1 (Wyosine base formation domain-containing protein); ALX03318.1 (Haloacid dehalogenase); ALX03632.1 (Hypothetical protein); ALX04715.1 (Hypothetical protein); ALX05672.1 (ABC transporter permease); ALX05674.1 (Hypothetical protein); ALX05676.1 (MarR family transcriptional regulator)
Mixed, incl. LysR, substrate-binding, and Efflux transmembrane transporter activity: ALX03315.1 (Hypothetical protein); ALX03316.1 (Hypothetical protein); ALX03319.1 (Transcriptional regulator); ALX03439.1 (C4-dicarboxylate ABC transporter); ALX03440.1 (LysR family transcriptional regulator); ALX03441.1 (Hypothetical protein); ALX03823.1 (Hypothetical protein); ALX03928.1 (LysR family transcriptional regulator); ALX04469.1 (Hypothetical protein); ALX04470.1 (Membrane protein); ALX05498.1 (Hypothetical protein); ALX05499.1 (Hypothetical protein); ALX06135.1 (Hypothetical protein); ALX06136.1 (Zn-ribbon-like motif-contaiining protein); ALX06137.1 (Membrane protein); ALX06149.1 (Membrane protein); ALX06150.1 (Hypothetical protein); ALX06151.1 (Hypothetical protein)
Mixed, incl. LysR, substrate-binding, and Beta-lactamase: ALX03319.1 (Transcriptional regulator); ALX03439.1 (C4-dicarboxylate ABC transporter); ALX03440.1 (LysR family transcriptional regulator); ALX03441.1 (Hypothetical protein); ALX03823.1 (Hypothetical protein); ALX03928.1 (LysR family transcriptional regulator); ALX05498.1 (Hypothetical protein); ALX05499.1 (Hypothetical protein); ALX06149.1 (Membrane protein); ALX06150.1 (Hypothetical protein); ALX06151.1 (Hypothetical protein)
LysR, substrate-binding, and EamA domain: ALX03319.1 (Transcriptional regulator); ALX03823.1 (Hypothetical protein); ALX03928.1 (LysR family transcriptional regulator); ALX06149.1 (Membrane protein); ALX06150.1 (Hypothetical protein); ALX06151.1 (Hypothetical protein)
Mixed, incl. Regulation of single-species biofilm formation, and Transcription regulator HTH, GntR: ALX04469.1 (Hypothetical protein); ALX04470.1 (Membrane protein); ALX06135.1 (Hypothetical protein); ALX06136.1 (Zn-ribbon-like motif-contaiining protein); ALX06137.1 (Membrane protein)
Transposition, and DNA methylase, N-6 adenine-specific, conserved site: ALX04160.1 (Hypothetical protein); ALX04161.1 (Transposase); ALX04162.1 (Hypothetical protein); ALX04163.1 (Hypothetical protein); ALX04164.1 (Hypothetical protein); ALX04296.1 (Transposase); ALX06175.1 (Transposase)
Mixed, incl. GntR, C-terminal, and Transcription regulator IclR, N-terminal: ALX03359.1 (Hypothetical protein); ALX03360.1 (Phosphatase); ALX03428.1 (Gluconate transporter); ALX03530.1 (GntR family transcriptional regulator); ALX03546.1 (Hypothetical protein); ALX03622.1 (Hypothetical protein); ALX03623.1 (Allophanate hydrolase); ALX03624.1 (Hypothetical protein); ALX03691.1 (Hypothetical protein); ALX03824.1 (Hypothetical protein); ALX03878.1 (Manganese transporter); ALX04016.1 (Hypothetical protein); ALX04017.1 (Hypothetical protein); ALX04018.1 (C4-dicarboxylate ABC transporter substrate-binding protein); ALX04019.1 (Membrane protein); ALX04020.1 (Tripartite tricarboxylate transporter TctA); ALX04021.1 (Hypothetical protein); ALX04197.1 (Hypothetical protein); ALX04651.1 (Hypothetical protein); ALX04652.1 (Permease); ALX05259.1 (IclR family transcriptional regulator); ALX05280.1 (IclR family transcriptional regulator); ALX05281.1 (C4-dicarboxylate ABC transporter); ALX05282.1 (acyl-CoA synthetase); ALX05575.1 (Involved in the transport of C4-dicarboxylates across the membrane); ALX05576.1 (Hypothetical protein); ALX05577.1 (Chemotaxis protein CheY)
Mixed, incl. PAS fold, and Activator: ALX04016.1 (Hypothetical protein); ALX04017.1 (Hypothetical protein); ALX04018.1 (C4-dicarboxylate ABC transporter substrate-binding protein); ALX04019.1 (Membrane protein); ALX04020.1 (Tripartite tricarboxylate transporter TctA); ALX04021.1 (Hypothetical protein); ALX05280.1 (IclR family transcriptional regulator); ALX05281.1 (C4-dicarboxylate ABC transporter); ALX05282.1 (acyl-CoA synthetase); ALX05575.1 (Involved in the transport of C4-dicarboxylates across the membrane); ALX05576.1 (Hypothetical protein); ALX05577.1 (Chemotaxis protein CheY)
Mixed, incl. PAS fold, and Activator: ALX04016.1 (Hypothetical protein); ALX04017.1 (Hypothetical protein); ALX04018.1 (C4-dicarboxylate ABC transporter substrate-binding protein); ALX04019.1 (Membrane protein); ALX04020.1 (Tripartite tricarboxylate transporter TctA); ALX04021.1 (Hypothetical protein)
Mixed, incl. GntR, C-terminal, and Gluconate transporter: ALX03428.1 (Gluconate transporter); ALX03530.1 (GntR family transcriptional regulator); ALX03546.1 (Hypothetical protein); ALX03622.1 (Hypothetical protein); ALX03623.1 (Allophanate hydrolase); ALX03624.1 (Hypothetical protein); ALX03691.1 (Hypothetical protein); ALX03824.1 (Hypothetical protein); ALX03878.1 (Manganese transporter); ALX04197.1 (Hypothetical protein); ALX04651.1 (Hypothetical protein); ALX04652.1 (Permease); ALX05259.1 (IclR family transcriptional regulator)
GntR, C-terminal, and Gluconate transporter: ALX03428.1 (Gluconate transporter); ALX03530.1 (GntR family transcriptional regulator); ALX03691.1 (Hypothetical protein); ALX03824.1 (Hypothetical protein); ALX04197.1 (Hypothetical protein); ALX04651.1 (Hypothetical protein); ALX04652.1 (Permease)
Cyclophilin-like domain superfamily, and Transcription regulator IclR, N-terminal: ALX03546.1 (Hypothetical protein); ALX03622.1 (Hypothetical protein); ALX03623.1 (Allophanate hydrolase); ALX03624.1 (Hypothetical protein); ALX05259.1 (IclR family transcriptional regulator)
Mixed, incl. ABC transporter, permease protein, BtuC-like, and Periplasmic binding protein: ALX03421.1 (ABC transporter substrate-binding protein); ALX03422.1 (Hypothetical protein); ALX03638.1 (Hypothetical protein); ALX03640.1 (Hypothetical protein); ALX03641.1 (Peptidase M75); ALX03642.1 (Peroxidase); ALX03752.1 (Membrane protein); ALX03912.1 (MFS transporter); ALX04072.1 (Hypothetical protein); ALX04073.1 (Hypothetical protein); ALX04074.1 (Hemin ABC transporter ATP-binding protein); ALX04075.1 (Hemin ABC transporter permease); ALX04076.1 (Hemin receptor); ALX04150.1 (ABC transporter permease); ALX04151.1 (ABC transporter substrate-binding protein); fecE (Iron-dicitrate transporter ATP-binding subunit); ALX04327.1 (Hypothetical protein); ALX04484.1 (Hypothetical protein); ALX04485.1 (Hypothetical protein); ALX04686.1 (Hypothetical protein); ALX05030.1 (Iron transporter); ALX05089.1 (Benzoate transporter); ALX05090.1 (Hypothetical protein); ALX05213.1 (Hypothetical protein); ALX05214.1 (Hypothetical protein); ALX05215.1 (Hypothetical protein); ALX05333.1 (Hypothetical protein); ALX05334.1 (Peptidase M13); ALX05335.1 (MFS transporter); ALX05354.1 (Hypothetical protein); ALX05355.1 (Ferrichrome ABC transporter permease); ALX05356.1 (Iron ABC transporter permease); ALX05357.1 (Iron ABC transporter substrate-binding protein); ALX05367.1 (Hypothetical protein); ALX05851.1 (Histidinol phosphatase); ALX05852.1 (Iron ABC transporter permease); ALX05853.1 (ABC transporter substrate-binding protein); ALX05854.1 (ABC transporter substrate-binding protein); ALX05871.1 (Hypothetical protein); ALX05872.1 (Hypothetical protein); ALX06210.1 (Iron dicitrate ABC transporter ATP-binding protein); ALX06211.1 (Iron ABC transporter permease); ALX06212.1 (Iron ABC transporter permease); ALX06213.1 (Hypothetical protein); ALX06268.1 (Hypothetical protein); ALX06269.1 (Peroxidase); ALX06270.1 (Peptidase); ALX06282.1 (ABC transporter substrate-binding protein); ALX06283.1 (Hypothetical protein); ALX06284.1 (Hypothetical protein); ALX06285.1 (Hypothetical protein); ALX06290.1 (Hypothetical protein)
Mixed, incl. ABC transporter, permease protein, BtuC-like, and Periplasmic binding protein: ALX03421.1 (ABC transporter substrate-binding protein); ALX03422.1 (Hypothetical protein); ALX03638.1 (Hypothetical protein); ALX03640.1 (Hypothetical protein); ALX03641.1 (Peptidase M75); ALX03642.1 (Peroxidase); ALX04072.1 (Hypothetical protein); ALX04073.1 (Hypothetical protein); ALX04074.1 (Hemin ABC transporter ATP-binding protein); ALX04075.1 (Hemin ABC transporter permease); ALX04076.1 (Hemin receptor); ALX04150.1 (ABC transporter permease); ALX04151.1 (ABC transporter substrate-binding protein); fecE (Iron-dicitrate transporter ATP-binding subunit); ALX05030.1 (Iron transporter); ALX05354.1 (Hypothetical protein); ALX05355.1 (Ferrichrome ABC transporter permease); ALX05356.1 (Iron ABC transporter permease); ALX05357.1 (Iron ABC transporter substrate-binding protein); ALX05851.1 (Histidinol phosphatase); ALX05852.1 (Iron ABC transporter permease); ALX05853.1 (ABC transporter substrate-binding protein); ALX05854.1 (ABC transporter substrate-binding protein); ALX06210.1 (Iron dicitrate ABC transporter ATP-binding protein); ALX06211.1 (Iron ABC transporter permease); ALX06212.1 (Iron ABC transporter permease); ALX06213.1 (Hypothetical protein); ALX06268.1 (Hypothetical protein); ALX06269.1 (Peroxidase); ALX06270.1 (Peptidase); ALX06282.1 (ABC transporter substrate-binding protein); ALX06283.1 (Hypothetical protein); ALX06284.1 (Hypothetical protein); ALX06285.1 (Hypothetical protein)
Mixed, incl. ABC transporter, permease protein, BtuC-like, and Periplasmic binding protein: ALX03421.1 (ABC transporter substrate-binding protein); ALX03422.1 (Hypothetical protein); ALX04072.1 (Hypothetical protein); ALX04073.1 (Hypothetical protein); ALX04074.1 (Hemin ABC transporter ATP-binding protein); ALX04075.1 (Hemin ABC transporter permease); ALX04076.1 (Hemin receptor); ALX04150.1 (ABC transporter permease); ALX04151.1 (ABC transporter substrate-binding protein); fecE (Iron-dicitrate transporter ATP-binding subunit); ALX05354.1 (Hypothetical protein); ALX05355.1 (Ferrichrome ABC transporter permease); ALX05356.1 (Iron ABC transporter permease); ALX05357.1 (Iron ABC transporter substrate-binding protein); ALX05851.1 (Histidinol phosphatase); ALX05852.1 (Iron ABC transporter permease); ALX05853.1 (ABC transporter substrate-binding protein); ALX05854.1 (ABC transporter substrate-binding protein); ALX06210.1 (Iron dicitrate ABC transporter ATP-binding protein); ALX06211.1 (Iron ABC transporter permease); ALX06212.1 (Iron ABC transporter permease); ALX06213.1 (Hypothetical protein); ALX06282.1 (ABC transporter substrate-binding protein); ALX06283.1 (Hypothetical protein); ALX06284.1 (Hypothetical protein); ALX06285.1 (Hypothetical protein)
ABC transporter, permease protein, BtuC-like, and Periplasmic binding protein: ALX04072.1 (Hypothetical protein); ALX04073.1 (Hypothetical protein); ALX04074.1 (Hemin ABC transporter ATP-binding protein); ALX04075.1 (Hemin ABC transporter permease); ALX04076.1 (Hemin receptor); ALX04150.1 (ABC transporter permease); ALX04151.1 (ABC transporter substrate-binding protein); fecE (Iron-dicitrate transporter ATP-binding subunit); ALX05354.1 (Hypothetical protein); ALX05355.1 (Ferrichrome ABC transporter permease); ALX05356.1 (Iron ABC transporter permease); ALX05357.1 (Iron ABC transporter substrate-binding protein); ALX05851.1 (Histidinol phosphatase); ALX05852.1 (Iron ABC transporter permease); ALX05853.1 (ABC transporter substrate-binding protein); ALX05854.1 (ABC transporter substrate-binding protein); ALX06210.1 (Iron dicitrate ABC transporter ATP-binding protein); ALX06211.1 (Iron ABC transporter permease); ALX06212.1 (Iron ABC transporter permease); ALX06213.1 (Hypothetical protein)
ABC transporter, permease protein, BtuC-like, and Periplasmic binding protein: ALX04150.1 (ABC transporter permease); ALX04151.1 (ABC transporter substrate-binding protein); fecE (Iron-dicitrate transporter ATP-binding subunit); ALX05354.1 (Hypothetical protein); ALX05355.1 (Ferrichrome ABC transporter permease); ALX05356.1 (Iron ABC transporter permease); ALX05357.1 (Iron ABC transporter substrate-binding protein); ALX05851.1 (Histidinol phosphatase); ALX05852.1 (Iron ABC transporter permease); ALX05853.1 (ABC transporter substrate-binding protein); ALX05854.1 (ABC transporter substrate-binding protein); ALX06210.1 (Iron dicitrate ABC transporter ATP-binding protein); ALX06211.1 (Iron ABC transporter permease); ALX06212.1 (Iron ABC transporter permease); ALX06213.1 (Hypothetical protein)
ABC transporter, permease protein, BtuC-like, and Periplasmic binding protein: ALX04150.1 (ABC transporter permease); ALX04151.1 (ABC transporter substrate-binding protein); fecE (Iron-dicitrate transporter ATP-binding subunit); ALX05354.1 (Hypothetical protein); ALX05355.1 (Ferrichrome ABC transporter permease); ALX05356.1 (Iron ABC transporter permease); ALX05357.1 (Iron ABC transporter substrate-binding protein)
Mixed, incl. Receptor, and ABC transporter, permease protein, BtuC-like: ALX04072.1 (Hypothetical protein); ALX04073.1 (Hypothetical protein); ALX04074.1 (Hemin ABC transporter ATP-binding protein); ALX04075.1 (Hemin ABC transporter permease); ALX04076.1 (Hemin receptor)
Mismatch repair: dnaX (DNA polymerase III subunit gamma/tau); ALX05091.1 (DNA polymerase III subunit alpha); ALX05306.1 (Hypothetical protein); ALX05715.1 (DNA polymerase III subunit delta); ALX05883.1 (Hypothetical protein)
Dyp-type peroxidase, and Iron ion transmembrane transport: ALX03641.1 (Peptidase M75); ALX03642.1 (Peroxidase); ALX05030.1 (Iron transporter); ALX06268.1 (Hypothetical protein); ALX06269.1 (Peroxidase); ALX06270.1 (Peptidase)
Mixed, incl. Siderophore-interacting protein, and Major facilitator superfamily: ALX03752.1 (Membrane protein); ALX03912.1 (MFS transporter); ALX04327.1 (Hypothetical protein); ALX04484.1 (Hypothetical protein); ALX04485.1 (Hypothetical protein); ALX04686.1 (Hypothetical protein); ALX05089.1 (Benzoate transporter); ALX05090.1 (Hypothetical protein); ALX05213.1 (Hypothetical protein); ALX05214.1 (Hypothetical protein); ALX05215.1 (Hypothetical protein); ALX05333.1 (Hypothetical protein); ALX05334.1 (Peptidase M13); ALX05335.1 (MFS transporter); ALX05367.1 (Hypothetical protein); ALX05871.1 (Hypothetical protein); ALX05872.1 (Hypothetical protein); ALX06290.1 (Hypothetical protein)
Mixed, incl. Major facilitator superfamily, and CASTOR, ACT domain: ALX03752.1 (Membrane protein); ALX03912.1 (MFS transporter); ALX04327.1 (Hypothetical protein); ALX04484.1 (Hypothetical protein); ALX04485.1 (Hypothetical protein); ALX04686.1 (Hypothetical protein); ALX05089.1 (Benzoate transporter); ALX05090.1 (Hypothetical protein); ALX05213.1 (Hypothetical protein); ALX05214.1 (Hypothetical protein); ALX05215.1 (Hypothetical protein); ALX05367.1 (Hypothetical protein); ALX06290.1 (Hypothetical protein)
Siderophore-interacting protein, and Major facilitator superfamily domain: ALX03912.1 (MFS transporter); ALX04484.1 (Hypothetical protein); ALX04485.1 (Hypothetical protein); ALX04686.1 (Hypothetical protein); ALX06290.1 (Hypothetical protein)
Mixed, incl. Immunoglobulin-like domain, and Spore wall: ALX05333.1 (Hypothetical protein); ALX05334.1 (Peptidase M13); ALX05335.1 (MFS transporter); ALX05871.1 (Hypothetical protein); ALX05872.1 (Hypothetical protein)
Mixed, incl. Major facilitator superfamily domain, and Protein tyrosine phosphatase activity: ALX03282.1 (Fructosamine kinase); ALX03283.1 (Protein tyrosine phosphatase); ALX03284.1 (Hypothetical protein); ALX03285.1 (Hypothetical protein); ALX03328.1 (MerR family transcriptional regulator); ALX03329.1 (Sulfate permease); ALX04157.1 (Amidohydrolase); ALX04158.1 (Major facilitator transporter); ALX04159.1 (Ribonuclease); ALX04381.1 (Branched-chain amino acid ABC transporter); ALX04382.1 (Branched-chain amino acid permease); ALX04383.1 (Hypothetical protein); ALX04384.1 (MerR family transcriptional regulator); ALX04385.1 (Hypothetical protein); ALX04390.1 (Glutathione peroxidase); ALX04562.1 (Hypothetical protein); ALX04563.1 (Membrane protein); ALX04676.1 (Carbonic anhydrase); ALX04677.1 (MFS transporter); ALX04678.1 (Hypothetical protein); ALX04793.1 (Membrane protein); ALX04794.1 (Membrane protein); ALX04795.1 (Hypothetical protein); ALX05342.1 (Hypothetical protein); ALX05343.1 (Multidrug MFS transporter); ALX05344.1 (Hypothetical protein); ALX05540.1 (Hypothetical protein); ALX05553.1 (Hypothetical protein); ALX05554.1 (Hypothetical protein); ALX05555.1 (Hypothetical protein); ALX05556.1 (Hypothetical protein); ALX05557.1 (Hypothetical protein); ALX05559.1 (TetR family transcriptional regulator); ALX05560.1 (MFS transporter); ALX05705.1 (Hypothetical protein); ALX05706.1 (MFS transporter); ALX05760.1 (DNA repair protein); ALX05761.1 (Hypothetical protein); ALX05976.1 (Major facilitator transporter); ALX05996.1 (Major facilitator transporter); ALX06092.1 (Hypothetical protein); ALX06093.1 (Hypothetical protein); ALX06152.1 (MFS transporter); ALX06153.1 (TetR family transcriptional regulator)
Mixed, incl. Major facilitator superfamily domain, and Protein tyrosine phosphatase activity: ALX03282.1 (Fructosamine kinase); ALX03283.1 (Protein tyrosine phosphatase); ALX03284.1 (Hypothetical protein); ALX03285.1 (Hypothetical protein); ALX03328.1 (MerR family transcriptional regulator); ALX03329.1 (Sulfate permease); ALX04157.1 (Amidohydrolase); ALX04158.1 (Major facilitator transporter); ALX04159.1 (Ribonuclease); ALX04385.1 (Hypothetical protein); ALX04676.1 (Carbonic anhydrase); ALX04677.1 (MFS transporter); ALX04678.1 (Hypothetical protein); ALX05342.1 (Hypothetical protein); ALX05343.1 (Multidrug MFS transporter); ALX05344.1 (Hypothetical protein); ALX05540.1 (Hypothetical protein); ALX05553.1 (Hypothetical protein); ALX05554.1 (Hypothetical protein); ALX05555.1 (Hypothetical protein); ALX05556.1 (Hypothetical protein); ALX05557.1 (Hypothetical protein); ALX05559.1 (TetR family transcriptional regulator); ALX05560.1 (MFS transporter); ALX05705.1 (Hypothetical protein); ALX05706.1 (MFS transporter); ALX05976.1 (Major facilitator transporter); ALX05996.1 (Major facilitator transporter); ALX06092.1 (Hypothetical protein); ALX06093.1 (Hypothetical protein); ALX06152.1 (MFS transporter); ALX06153.1 (TetR family transcriptional regulator)
Mixed, incl. Major facilitator superfamily domain, and DNA-binding HTH domain, TetR-type: ALX04157.1 (Amidohydrolase); ALX04158.1 (Major facilitator transporter); ALX04159.1 (Ribonuclease); ALX04385.1 (Hypothetical protein); ALX04676.1 (Carbonic anhydrase); ALX04677.1 (MFS transporter); ALX04678.1 (Hypothetical protein); ALX05342.1 (Hypothetical protein); ALX05343.1 (Multidrug MFS transporter); ALX05344.1 (Hypothetical protein); ALX05553.1 (Hypothetical protein); ALX05554.1 (Hypothetical protein); ALX05555.1 (Hypothetical protein); ALX05556.1 (Hypothetical protein); ALX05557.1 (Hypothetical protein); ALX05559.1 (TetR family transcriptional regulator); ALX05560.1 (MFS transporter); ALX05705.1 (Hypothetical protein); ALX05706.1 (MFS transporter); ALX05976.1 (Major facilitator transporter); ALX05996.1 (Major facilitator transporter); ALX06092.1 (Hypothetical protein); ALX06093.1 (Hypothetical protein); ALX06152.1 (MFS transporter); ALX06153.1 (TetR family transcriptional regulator)
Mixed, incl. Major facilitator superfamily domain, and Amidohydrolase: ALX04157.1 (Amidohydrolase); ALX04158.1 (Major facilitator transporter); ALX04159.1 (Ribonuclease); ALX04385.1 (Hypothetical protein); ALX04676.1 (Carbonic anhydrase); ALX04677.1 (MFS transporter); ALX04678.1 (Hypothetical protein); ALX05342.1 (Hypothetical protein); ALX05343.1 (Multidrug MFS transporter); ALX05344.1 (Hypothetical protein); ALX05705.1 (Hypothetical protein); ALX05706.1 (MFS transporter); ALX05976.1 (Major facilitator transporter); ALX05996.1 (Major facilitator transporter); ALX06092.1 (Hypothetical protein); ALX06093.1 (Hypothetical protein); ALX06152.1 (MFS transporter); ALX06153.1 (TetR family transcriptional regulator)
Major facilitator superfamily domain, and LppX_LprAFG lipoprotein: ALX04385.1 (Hypothetical protein); ALX04676.1 (Carbonic anhydrase); ALX04677.1 (MFS transporter); ALX04678.1 (Hypothetical protein); ALX05342.1 (Hypothetical protein); ALX05343.1 (Multidrug MFS transporter); ALX05344.1 (Hypothetical protein); ALX05705.1 (Hypothetical protein); ALX05706.1 (MFS transporter); ALX05976.1 (Major facilitator transporter); ALX05996.1 (Major facilitator transporter)
Mixed, incl. Sugar transporter, conserved site, and Drug resistance transporter EmrB-like: ALX04385.1 (Hypothetical protein); ALX05705.1 (Hypothetical protein); ALX05706.1 (MFS transporter); ALX05976.1 (Major facilitator transporter); ALX05996.1 (Major facilitator transporter)
Uncharacterized: ALX05553.1 (Hypothetical protein); ALX05554.1 (Hypothetical protein); ALX05555.1 (Hypothetical protein); ALX05556.1 (Hypothetical protein); ALX05557.1 (Hypothetical protein)
Mixed, incl. Protein tyrosine phosphatase activity, and Phosphotransferase enzyme family: ALX03282.1 (Fructosamine kinase); ALX03283.1 (Protein tyrosine phosphatase); ALX03284.1 (Hypothetical protein); ALX03285.1 (Hypothetical protein); ALX03328.1 (MerR family transcriptional regulator); ALX03329.1 (Sulfate permease); ALX05540.1 (Hypothetical protein)
Mixed, incl. SOS response, and DNA-templated DNA replication: dnaA (DnaA chromosomal replication initiation protein); recF (DNA recombination and repair protein RecF); gyrB (DNA gyrase subunit B); gyrA (DNA gyrase subunit A); recR (Recombinase RecR); radA (DNA repair protein RadA); recA (Recombinase RecA); recX (Hypothetical protein); ALX04674.1 (DNA topoisomerase IV subunit B); ALX04679.1 (DNA topoisomerase IV subunit A); ALX04792.1 (Daunorubicin resistance protein DrrC); uvrC (Excinuclease ABC subunit C); uvrA (Excinuclease ABC subunit A); uvrB (Excinuclease ABC subunit B); ruvB (ATP-dependent DNA helicase RuvB); ruvA (ATP-dependent DNA helicase RuvA); ruvC (Holliday junction resolvase); dnaG (DNA primase); recO (DNA recombination protein RecO); xseA (Exodeoxyribonuclease VII large subunit); xseB (Exodeoxyribonuclease VII small subunit); ALX06288.1 (Helicase DnaB)
Mostly uncharacterized, incl. AzlC protein, and DoxX-like family: ALX04381.1 (Branched-chain amino acid ABC transporter); ALX04382.1 (Branched-chain amino acid permease); ALX04383.1 (Hypothetical protein); ALX04384.1 (MerR family transcriptional regulator); ALX04390.1 (Glutathione peroxidase); ALX04562.1 (Hypothetical protein); ALX04563.1 (Membrane protein); ALX04793.1 (Membrane protein); ALX04794.1 (Membrane protein); ALX04795.1 (Hypothetical protein); ALX05760.1 (DNA repair protein); ALX05761.1 (Hypothetical protein)
Mixed, incl. AzlC protein, and Branched-chain amino acid transport, AzlD: ALX04381.1 (Branched-chain amino acid ABC transporter); ALX04382.1 (Branched-chain amino acid permease); ALX04383.1 (Hypothetical protein); ALX04384.1 (MerR family transcriptional regulator); ALX05760.1 (DNA repair protein)
Mixed, incl. SOS response, and DNA catabolic process: recR (Recombinase RecR); radA (DNA repair protein RadA); recA (Recombinase RecA); recX (Hypothetical protein); ALX04792.1 (Daunorubicin resistance protein DrrC); uvrC (Excinuclease ABC subunit C); uvrA (Excinuclease ABC subunit A); uvrB (Excinuclease ABC subunit B); ruvB (ATP-dependent DNA helicase RuvB); ruvA (ATP-dependent DNA helicase RuvA); ruvC (Holliday junction resolvase); recO (DNA recombination protein RecO); xseA (Exodeoxyribonuclease VII large subunit); xseB (Exodeoxyribonuclease VII small subunit)
Mixed, incl. DoxX-like family, and Iron ion transmembrane transporter activity: ALX04390.1 (Glutathione peroxidase); ALX04562.1 (Hypothetical protein); ALX04563.1 (Membrane protein); ALX04793.1 (Membrane protein); ALX04794.1 (Membrane protein); ALX04795.1 (Hypothetical protein)
Mostly uncharacterized, incl. Arginine metabolic process, and Mutator protein: ALX03633.1 (Low temperature requirement protein A); ALX03634.1 (Hypothetical protein); ALX03635.1 (Cro/Cl family transcriptional regulator); ALX03637.1 (Polyketide cyclase); ALX03960.1 (Hypothetical protein); ALX03961.1 (Hypothetical protein); ALX03962.1 (FAD-dependent oxidoreductase); ALX03963.1 (Hypothetical protein); ALX04614.1 (Hypothetical protein); ALX04615.1 (Transporter); ALX04660.1 (MFS transporter); ALX04661.1 (Hypothetical protein); ALX04662.1 (Hypothetical protein); ALX04664.1 (Protease 2); dinB (DNA polymerase IV); ALX04666.1 (Hypothetical protein); ALX04667.1 (Glutamate--cysteine ligase); ALX04743.1 (Hypothetical protein); rocD (Ornithine--oxo-acid aminotransferase); ALX04745.1 (Hypothetical protein); ALX04746.1 (Hypothetical protein); ALX04747.1 (Hypothetical protein); ALX05645.1 (Hypothetical protein); ALX05866.1 (MFS transporter); ALX05867.1 (Hypothetical protein); ALX05868.1 (TetR family transcriptional regulator)
